EMBL GEMs Pseudomonas borbori DSM 17834: Fatty Acid Degradation
Organism: Pseudomonas borbori DSM 17834
3 reactions and 6 genes.
The model file names no subsystems; reactions are grouped by the subsystem or pathway that their identifiers have in BiGG, VMH, KEGG or MetaCyc, so a group may be only a fragment of its pathway.

reaction | equation | compartment | EC | gene rule | PMID
Acyl-CoA dehydrogenase (butanoyl-CoA) | Crotonoyl-CoA + H+ + Nicotinamide adenine dinucleotide - reduced => Butanoyl-CoA + Nicotinamide adenine dinucleotide | cytosol | 1.3.99.2 | WP_090497927.1 or WP_090502860.1 or WP_090505561.1 | -
Acyl-CoA dehydrogenase (hexanoyl-CoA) | H+ + Trans-Hex-2-enoyl-CoA + Nicotinamide adenine dinucleotide - reduced => Hexanoyl-CoA (n-C6:0CoA) + Nicotinamide adenine dinucleotide | cytosol | 1.3.1.44 | WP_090497927.1 or WP_090502860.1 | -
Fatty acid  CoA ligase  tetradecanoate | ATP + Coenzyme A + Tetradecanoate (n-C14:0) => AMP + Diphosphate + Tetradecanoyl-CoA (n-C14:0CoA) | cytosol | - | WP_090501938.1 or WP_090502627.1 or WP_090503575.1 | -